Protein biosynthesis > aminoacyl-tRNA synthetase activities > leucine-tRNA ligase
Medicago truncatula, MapMan bin assignment (PLAZA 5.0)

Identifier: 17.2.12
Parent bin: Protein biosynthesis > aminoacyl-tRNA synthetase activities

Genes assigned to this bin (4):
- Medtr3g058530
- Medtr3g058540
- Medtr4g132500
- Medtr7g006450
